Organism: Planococcus halotolerans. Proteins placed by automatic annotation (unreviewed entries).

Sub-pathway: iminoaspartate from L-aspartate (oxidase route)
Step 1 of 1: L-aspartate oxidase (EC 1.4.3.16). Genes: nadB (DP120_04930, A0A365L102)
  L-aspartate + O2 = iminosuccinate + H2O2 [RHEA:25876]

Sub-pathway: nicotinate D-ribonucleotide from nicotinate
Step 1 of 1: nicotinate phosphoribosyltransferase (EC 6.3.4.21). Genes: DP120_10800 (A0A365KXT2)
  5-phospho-alpha-D-ribose 1-diphosphate + nicotinate + ATP + H2O = nicotinate beta-D-ribonucleotide + ADP + phosphate + diphosphate [RHEA:36163]

Sub-pathway: quinolinate from L-kynurenine
Step 2 of 3: kynureninase (EC 3.7.1.3). Genes: kynU (DP120_15305, A0A365KNF3)
  3-hydroxy-L-kynurenine + H2O = 3-hydroxyanthranilate + L-alanine + H(+) [RHEA:25143]
  L-kynurenine + H2O = anthranilate + L-alanine + H(+) [RHEA:16813]

Sub-pathway: quinolinate from iminoaspartate
Step 1 of 1: quinolinate synthase (EC 2.5.1.72). Genes: nadA (DP120_04940, A0A365L0U0)
  iminosuccinate + dihydroxyacetone phosphate = quinolinate + phosphate + 2 H2O + H(+) [RHEA:25888]

Sub-pathway: nicotinate D-ribonucleotide from quinolinate
Step 1 of 1: nicotinate-nucleotide diphosphorylase (carboxylating) (EC 2.4.2.19). Genes: DP120_04935 (A0A365L0M5)
  nicotinate beta-D-ribonucleotide + CO2 + diphosphate = quinolinate + 5-phospho-alpha-D-ribose 1-diphosphate + 2 H(+) [RHEA:12733]

Sub-pathway: deamido-NAD(+) from nicotinate D-ribonucleotide
Step 1 of 1: nicotinate-nucleotide adenylyltransferase (EC 2.7.7.18). Genes: nadD (DP120_11300, A0A365KTV1)
  nicotinate beta-D-ribonucleotide + ATP + H(+) = deamido-NAD(+) + diphosphate [RHEA:22860]

Sub-pathway: NAD(+) from deamido-NAD(+) (ammonia route)
Step 1 of 1: NAD(+) synthase (EC 6.3.1.5). Genes: nadE (DP120_10805, A0A365KXR9)
  deamido-NAD(+) + NH4(+) + ATP = AMP + diphosphate + NAD(+) + H(+) [RHEA:21188]

Pathway: NAD(+) biosynthesis (cofactor biosynthesis) in Planococcus halotolerans.
